Organism: Kalanchoe laxiflora
Source: KlaxifloraCyc enzyme list, placed on PMN pathways by enzyme name (computationally predicted pathway/genome database)

Steps:
1. S-adenosyl-L-methionine + trans-resveratrol => 3-methoxy-4',5-dihydroxy-trans-stilbene + S-adenosyl-L-homocysteine + H+
   enzyme: resveratrol O-methyltransferase, encoded by Kalax.0033s0128, Kalax.0711s0019, Kalax.0287s0032, Kalax.0020s0006, Kalax.1060s0003
2. S-adenosyl-L-methionine + 3-methoxy-4',5-dihydroxy-trans-stilbene => pterostilbene + S-adenosyl-L-homocysteine + H+
   enzyme: 3-methoxy-4',5-dihydroxy-trans-stilbene methyltransferase, encoded by Kalax.0033s0128, Kalax.0711s0019, Kalax.0287s0032, Kalax.0020s0006, Kalax.1060s0003

Genes (5): Kalax.0033s0128, Kalax.0711s0019, Kalax.0287s0032, Kalax.0020s0006, Kalax.1060s0003

The pathway described above is: pterostilbene biosynthesis

Identifier: PWY-6665
Pathway class: Stilbene Biosynthesis
Linked pathways: trans-resveratrol -> resveratrol biosynthesis
Expected taxonomic range: Viridiplantae
Expected taxonomic range: Viridiplantae
References: PMID 18799660, 21116625, 21056131, 20807001

Summary (from the reference record of this pathway):
The compound pterostilbene is a stilbene produced by a number of plants as a defense response compound. Its localization varies in different plant species, it is commonly found in leaves and fruits such as Vitis vinifera and blueberries, in the heartwood of sandalwood trees, and in barks of Guibourtia tessmanii [PMID 12150803]. pterostilbene has been subjected to a number of pharmacological studies because of their known medicinal properties in folk medicine. Its chemical structure is very similar to resveratrol, but because of its double methylated nature it carries higher bioavailability [PMID 21116625], and thus has a higher transport rate into cells. Based on animal studies, pterostilbene has been shown to be effective as an antineoplastic [PMID 21056131] antiinflammatory as well as anti-oxidant agent and all these properties are reviewed in this monograph [PMID 20807001]. In this pathway, the methyltransferase enzymes responsible for the formation of pterostilbene from the precursor resveratrol via resveratrol monomethyl ether has been cloned [PMID 18799660].
